Biosynthesis of various plant secondary metabolites - Terriglobus roseus
KEGG pathway trs00999
Organism: Terriglobus roseus (Prokaryotes > Bacteria > Acidobacteriota > Terriglobus)
The steps and any description are KEGG's general ones. This genome's genes are matched to them by orthology.
Class: Metabolism > Biosynthesis of other secondary metabolites

[Reactions]
L-Methionine => S-Adenosyl-L-methionine. Orthophosphate + Diphosphate + S-Adenosyl-L-methionine <=> ATP + L-Methionine + H2O (R00177, EC 2.5.1.6). Catalysed by S-adenosylmethionine synthetase: Terro_3617.
cis-beta-D-Glucosyl-2-hydroxycinnamate => cis-2-Hydroxycinnamate. cis-beta-D-Glucosyl-2-hydroxycinnamate + H2O <=> cis-2-Hydroxycinnamate + D-Glucose (R04998, EC 3.2.1.21). Catalysed by beta-glucosidase: Terro_1096, Terro_1273, Terro_3041; beta-glucosidase: Terro_3834.
3-Dehydroshikimate => 3,5-Dehydroshikimate. 3-Dehydroshikimate + NADP+ <=> 3,5-Dehydroshikimate + NADPH + H+ (R12885, EC 1.1.1.25). Catalysed by 3-dehydroquinate dehydratase / shikimate dehydrogenase: Terro_1054.
